A KEGG organism pathway
Organism: Streptomyces cyaneofuscatus (Prokaryotes > Bacteria > Actinomycetota > Streptomyces)
Derived from the reference map by orthology, which does not show that the pathway is active here.

Reaction sequence 1 (genes listed for only part of it)
1) Tetrahydrofolate <=> 5,10-Methylenetetrahydrofolate. 5,10-Methylenetetrahydrofolate + Glycine + H2O <=> Tetrahydrofolate + L-Serine (R00945, EC 2.1.2.1). Catalysed by glycine hydroxymethyltransferase: glyA (R2B67_09055), glyA (R2B67_09795).
2) 5,10-Methylenetetrahydrofolate <=> 5,10-Methenyltetrahydrofolate. 5,10-Methylenetetrahydrofolate + NADP+ <=> 5,10-Methenyltetrahydrofolate + NADPH (R01220, EC 1.5.1.5). Catalysed by methylenetetrahydrofolate dehydrogenase (NADP+) / methenyltetrahydrofolate cyclohydrolase: R2B67_12815.
3) 5,10-Methenyltetrahydrofolate <=> 10-Formyltetrahydrofolate. 5,10-Methenyltetrahydrofolate + H2O <=> 10-Formyltetrahydrofolate + H+ (R01655, EC 3.5.4.9). Catalysed by methylenetetrahydrofolate dehydrogenase (NADP+) / methenyltetrahydrofolate cyclohydrolase: R2B67_12815.
4) 10-Formyltetrahydrofolate <=> Tetrahydrofolate. Reaction R00943. No gene is listed for this step.

Further reactions
* 5-Methyltetrahydrofolate <=> Tetrahydrofolate. 5-Methyltetrahydrofolate + L-Homocysteine <=> Tetrahydrofolate + L-Methionine (R00946, EC 2.1.1.13). Catalysed by 5-methyltetrahydrofolate--homocysteine methyltransferase: metH (R2B67_30390).
* Tetrahydrofolate <=> 5,10-Methylenetetrahydrofolate. [Protein]-S8-aminomethyldihydrolipoyllysine + Tetrahydrofolate <=> Dihydrolipoylprotein + 5,10-Methylenetetrahydrofolate + Ammonia (R04125, EC 2.1.2.10). Catalysed by glycine cleavage system T protein (aminomethyltransferase): gcvT (R2B67_09045).
* 5,10-Methylenetetrahydrofolate <=> Tetrahydrofolate. 5,10-Methylenetetrahydrofolate + dUMP + NADPH + H+ <=> Tetrahydrofolate + dTMP + NADP+ (R06613, EC 2.1.1.148). Catalysed by thymidylate synthase (FAD): thyX (R2B67_07690).
* 5,10-Methylenetetrahydrofolate => 5-Methyltetrahydrofolate. 5-Methyltetrahydrofolate + NAD+ <=> 5,10-Methylenetetrahydrofolate + NADH + H+ (R07168, EC 1.5.1.54). Catalysed by methylenetetrahydrofolate reductase (NADH): metF (R2B67_28000).
* 5,10-Methenyltetrahydrofolate => Folinic acid. Folinic acid <=> 5,10-Methenyltetrahydrofolate + H2O (R02300, EC 2.1.2.10). Catalysed by glycine cleavage system T protein (aminomethyltransferase): gcvT.
* Folinic acid => 5,10-Methenyltetrahydrofolate. ATP + Folinic acid + H+ <=> ADP + Orthophosphate + 5,10-Methenyltetrahydrofolate (R02301, EC 6.3.3.2). Catalysed by 5-formyltetrahydrofolate cyclo-ligase: R2B67_21435.
* 5,10-Methenyltetrahydrofolate => Tetrahydrofolate. 5'-Phosphoribosylglycinamide + 5,10-Methenyltetrahydrofolate + H2O <=> 5'-Phosphoribosyl-N-formylglycinamide + Tetrahydrofolate (R04326, EC 2.1.2.2). Catalysed by phosphoribosylglycinamide formyltransferase 1: purN (R2B67_12835).
* 10-Formyltetrahydrofolate => Tetrahydrofolate. 10-Formyltetrahydrofolate + H2O <=> Formate + Tetrahydrofolate (R00944, EC 3.5.1.10). Catalysed by formyltetrahydrofolate deformylase: purU (R2B67_14455).
* 10-Formyltetrahydrofolate => Tetrahydrofolate. L-Methionyl-tRNA + 10-Formyltetrahydrofolate <=> Tetrahydrofolate + N-Formylmethionyl-tRNA (R03940, EC 2.1.2.9). Catalysed by methionyl-tRNA formyltransferase: R2B67_02055, fmt (R2B67_31335).
* 10-Formyltetrahydrofolate <=> Tetrahydrofolate. 10-Formyltetrahydrofolate + 5'-Phosphoribosylglycinamide <=> Tetrahydrofolate + 5'-Phosphoribosyl-N-formylglycinamide (R04325, EC 2.1.2.2). Catalysed by phosphoribosylglycinamide formyltransferase 1: purN.
* 10-Formyltetrahydrofolate <=> Tetrahydrofolate. 10-Formyltetrahydrofolate + 1-(5'-Phosphoribosyl)-5-amino-4-imidazolecarboxamide <=> Tetrahydrofolate + 1-(5'-Phosphoribosyl)-5-formamido-4-imidazolecarboxamide (R04560, EC 2.1.2.3). Catalysed by phosphoribosylaminoimidazolecarboxamide formyltransferase / IMP cyclohydrolase: purH (R2B67_12830).

Name of this pathway: One carbon pool by folate - Streptomyces cyaneofuscatus
KEGG pathway scye00670
Class: Metabolism > Metabolism of cofactors and vitamins

Modules complete in this genome
* Methionine degradation (M00035)
* Cysteine biosynthesis, homocysteine + serine => cysteine (M00338)
* Betaine biosynthesis, choline => betaine (M00555)
* Glycine cleavage system (M00621)
